Alanine, aspartate and glutamate metabolism - Pseudomonas cimarronensis MAC6
KEGG pathway pcim00250
Organism: Pseudomonas cimarronensis MAC6 (Prokaryotes > Bacteria > other Gammaproteobacteria > Pseudomonadales)
Derived from the reference map by orthology, which does not show that the pathway is active here.
Only part of this genome's gene assignments is listed here.
Class: Metabolism > Amino acid metabolism

[Reactions]
  L-Glutamate <=> Ammonia + 2-Oxoglutarate. L-Glutamate + NADP+ + H2O <=> 2-Oxoglutarate + Ammonia + NADPH + H+ (R00248, EC 1.4.1.13, 1.4.1.4). Catalysed by glutamate dehydrogenase (NADP+): gdhA (ACOCLD_16310); glutamate synthase (NADPH) large chain: gltB (ACOCLD_05000); glutamate synthase (NADPH) small chain: ACOCLD_05005.
  L-Glutamine + 2-Oxoglutarate => L-Glutamate. 2 L-Glutamate + NADP+ <=> L-Glutamine + 2-Oxoglutarate + NADPH + H+ (R00114, EC 1.4.1.13). Catalysed by glutamate synthase (NADPH) large chain: gltB; glutamate synthase (NADPH) small chain: ACOCLD_05005.
  L-Glutamine => Ammonia + L-Glutamate. L-Glutamine + H2O <=> L-Glutamate + Ammonia (R00256, EC 3.5.1.2, 6.3.5.5). Catalysed by glutaminase: glsB (ACOCLD_03400); carbamoyl-phosphate synthase large subunit: carB (ACOCLD_17805); carbamoyl-phosphate synthase small subunit: carA (ACOCLD_17810).
  L-Glutamine => Carbamoyl phosphate. 2 ATP + L-Glutamine + HCO3- + H2O <=> 2 ADP + Orthophosphate + L-Glutamate + Carbamoyl phosphate (R00575, EC 6.3.5.5). Catalysed by carbamoyl-phosphate synthase large subunit: carB; carbamoyl-phosphate synthase small subunit: carA.
  L-Glutamine => D-Glucosamine 6-phosphate. L-Glutamine + D-Fructose 6-phosphate <=> L-Glutamate + D-Glucosamine 6-phosphate (R00768, EC 2.6.1.16). Catalysed by glutamine---fructose-6-phosphate transaminase (isomerizing): glmS (ACOCLD_03010).
  L-Glutamine => 5-Phosphoribosylamine. 5-Phosphoribosylamine + Diphosphate + L-Glutamate <=> L-Glutamine + 5-Phospho-alpha-D-ribose 1-diphosphate + H2O (R01072, EC 2.4.2.14). Catalysed by amidophosphoribosyltransferase: purF (ACOCLD_15460).
  (S)-1-Pyrroline-5-carboxylate <=> L-Glutamate. (S)-1-Pyrroline-5-carboxylate + NAD+ + 2 H2O <=> L-Glutamate + NADH + H+ (R00707, EC 1.2.1.88). Catalysed by RHH-type transcriptional regulator, proline utilization regulon repressor / proline dehydrogenase / delta 1-pyrroline-5-carboxylate dehydrogenase: putA (ACOCLD_18230).
  (S)-1-Pyrroline-5-carboxylate <=> L-Glutamate. (S)-1-Pyrroline-5-carboxylate + NADP+ + 2 H2O <=> L-Glutamate + NADPH + H+ (R00708, EC 1.2.1.88). Catalysed by RHH-type transcriptional regulator, proline utilization regulon repressor / proline dehydrogenase / delta 1-pyrroline-5-carboxylate dehydrogenase: putA.
  N6-(1,2-Dicarboxyethyl)-AMP => Fumarate. N6-(1,2-Dicarboxyethyl)-AMP <=> Fumarate + AMP (R01083, EC 4.3.2.2). Catalysed by adenylosuccinate lyase: purB (ACOCLD_13045).
  N-(L-Arginino)succinate => Fumarate. N-(L-Arginino)succinate <=> Fumarate + L-Arginine (R01086, EC 4.3.2.1). Catalysed by argininosuccinate lyase: argH (ACOCLD_01740).
